Pathway: Taurine and hypotaurine metabolism - Deinococcus irradiatisoli
KEGG pathway dez00430
Organism: Deinococcus irradiatisoli (Prokaryotes > Bacteria > Deinococcota > Deinococcus)
Genes are placed on KEGG's reference pathway by orthology. The organism may not use every step.
Class: Metabolism > Metabolism of other amino acids

## Phosphate acetyltransferase-acetate kinase pathway, acetyl-CoA => acetate (module M00579, complete in this genome)
1) Acetyl-CoA <=> Acetyl phosphate. Acetyl-CoA + Orthophosphate <=> CoA + Acetyl phosphate (R00230, EC 2.3.1.8). Catalysed by phosphate acetyltransferase: DKM44_11230.
2) Acetyl phosphate <=> Acetate. ATP + Acetate <=> ADP + Acetyl phosphate (R00315, EC 2.7.2.1). Catalysed by acetate kinase: DKM44_07945.

## Further reactions
- Taurine => 5-L-Glutamyl-taurine. (5-L-Glutamyl)-peptide + Taurine <=> Peptide + 5-L-Glutamyl-taurine (R01687, EC 2.3.2.2). Catalysed by gamma-glutamyltranspeptidase / glutathione hydrolase: DKM44_14235.
- L-Alanine <=> Pyruvate. L-Alanine + NAD+ + H2O <=> Pyruvate + Ammonia + NADH + H+ (R00396, EC 1.4.1.1). Catalysed by alanine dehydrogenase: ald (DKM44_11695).

## Modules complete in this genome
- Phosphate acetyltransferase-acetate kinase pathway, acetyl-CoA => acetate (M00579)
